Organism: Marinomonas piezotolerans. Proteins placed by automatic annotation (unreviewed entries).

Member: enoyl-[acyl-carrier-protein] reductase (NADH) (EC 1.3.1.9); trans-2-enoyl-CoA reductase (NAD(+)) (EC 1.3.1.44). Genes: fabV (DN730_11885, A0A370U7V9)
  a 2,3-saturated acyl-[ACP] + NAD(+) = a (2E)-enoyl-[ACP] + NADH + H(+) [RHEA:10240]
  a 2,3-saturated acyl-CoA + NAD(+) = a (2E)-enoyl-CoA + NADH + H(+) [RHEA:18177]
Member: 3-hydroxyacyl-[acyl-carrier-protein] dehydratase (EC 4.2.1.59). Genes: DN730_15090 (A0A370U697)
  a (3R)-hydroxyacyl-[ACP] = a (2E)-enoyl-[ACP] + H2O [RHEA:13097]
Member: 3-hydroxyacyl-[acyl-carrier-protein] dehydratase (EC 4.2.1.59); trans-2-decenoyl-[acyl-carrier-protein] isomerase (EC 5.3.3.14). Genes: fabA (DN730_16990, A0A370U540)
  a (3R)-hydroxyacyl-[ACP] = a (2E)-enoyl-[ACP] + H2O [RHEA:13097]
  (3R)-hydroxydecanoyl-[ACP] = (2E)-decenoyl-[ACP] + H2O [RHEA:41860]
  (2E)-decenoyl-[ACP] = (3Z)-decenoyl-[ACP] [RHEA:23568]
Member: 3-oxoacyl-[acyl-carrier-protein] reductase (EC 1.1.1.100). Genes: fabG (DN730_02330, A0A370UDP7)
  a (3R)-hydroxyacyl-[ACP] + NADP(+) = a 3-oxoacyl-[ACP] + NADPH + H(+) [RHEA:17397]
Member: beta-ketoacyl-[acyl-carrier-protein] synthase I (EC 2.3.1.41). Genes: DN730_16995 (A0A370U545)
  a fatty acyl-[ACP] + malonyl-[ACP] + H(+) = a 3-oxoacyl-[ACP] + holo-[ACP] + CO2 [RHEA:22836]
  (3Z)-decenoyl-[ACP] + malonyl-[ACP] + H(+) = 3-oxo-(5Z)-dodecenoyl-[ACP] + holo-[ACP] + CO2 [RHEA:54940]
Member: beta-ketoacyl-[acyl-carrier-protein] synthase I (EC 2.3.1.41); beta-ketoacyl-[acyl-carrier-protein] synthase II (EC 2.3.1.179). Genes: fabF (DN730_02340, A0A370UDP8)
  a fatty acyl-[ACP] + malonyl-[ACP] + H(+) = a 3-oxoacyl-[ACP] + holo-[ACP] + CO2 [RHEA:22836]
  (9Z)-hexadecenoyl-[ACP] + malonyl-[ACP] + H(+) = 3-oxo-(11Z)-octadecenoyl-[ACP] + holo-[ACP] + CO2 [RHEA:55040]
Other members. Genes: DN730_12200 (A0A370U821), acpP (DN730_02335, A0A370UDR1)

Pathway: fatty acid biosynthesis (lipid metabolism) in Marinomonas piezotolerans.
